Gut microbiome atlas model msp_1727: Porphyrin and chlorophyll metabolism
Organism: unclassified Alistipes (metagenomic species pangenome msp_1727)
14 reactions.
The model file names no subsystems; reactions are grouped by the subsystem or pathway that their identifiers have in BiGG, VMH, KEGG or MetaCyc, so a group may be only a fragment of its pathway.

reaction | equation | compartment | EC | gene rule | PMID
rxn00029: 5-Aminolevulinate hydro-lyase(adding 5-aminolevulinate and | 2 5-Aminolevulinate → 2 H2O + H+ + Porphobilinogen | cytosol | 4.2.1.24 | - | -
rxn00060: Porphobilinogen ammonia-lyase (polymerizing) | H2O + 4 Porphobilinogen → 4 NH3 + Hydroxymethylbilane | cytosol | 2.5.1.61, 4.3.1.8 | - | -
rxn02264: Hydroxymethylbilane hydro-lyase(cyclizing) | Hydroxymethylbilane ⇌ H2O + UroporphyrinogenIII | cytosol | 4.2.1.75 | - | -
rxn00056: Fe(II):oxygen oxidoreductase | O2 + 4 H+ + 4 Fe2+ → 2 H2O + 4 fe3 | cytosol | 1.16.3.1 | - | -
rxn00224: Protoporphyrin ferro-lyase | Protoporphyrin + Fe2+ → Heme + 2 H+ | cytosol | 4.99.1.1 | - | -
rxn01629: (S)-4-Amino-5-oxopentanoate 4,5-aminomutase | 5-Aminolevulinate ⇌ L-Glutamate1-semialdehyde | cytosol | 5.4.3.8 | - | -
rxn06591: L-glutamate-semialdehyde: NADP+ | NADPH + H+ + L-Glutamyl-tRNA-Glu ⇌ NADP + L-Glutamate1-semialdehyde + tRNA-Glu | cytosol | 1.2.1.70 | - | -
rxn06937: L-Glutamate:tRNA(Glu) ligase (AMP-forming) | ATP + L-Glutamate + H+ + tRNA-Glu → PPi + AMP + L-Glutamyl-tRNA-Glu | cytosol | 6.1.1.17, 6.1.1.24 | - | -
rxn02897: Nicotinate-nucleotide:dimethylbenzimidazole | Nicotinate ribonucleotide + Dimethylbenzimidazole ⇌ H+ + Niacin + alpha-Ribazole 5'-phosphate | cytosol | 2.4.2.21 | - | -
rxn03491: S-Adenosyl-L-methionine:1-precorrin-6Y C5,15-methyltransferase | 2 S-Adenosyl-L-methionine + Precorrin 6B ⇌ CO2 + 2 S-Adenosyl-homocysteine + 2 H+ + Precorrin 8 | cytosol | 2.1.1.132 | - | -
rxn04704: coproporphyrinogen-III:S-adenosyl-L-methionine | 2 S-Adenosyl-L-methionine + CoproporphyrinogenIII ⇌ 2 CO2 + 2 L-Methionine + ProtoporphyrinogenIX + 2 5'-Deoxyadenosine | cytosol | 1.3.99.22 | - | -
rxn08194: cob(I)alamin adenosyltransferase | ATP + Cbl ⇌ Calomide + Triphosphate | cytosol | 2.5.1.17 | - | -
rxn03535: ATP:cob(I)yrinic acid-a,c-diamide Cobeta-adenosyltransferase | Triphosphate + Adenosyl cobyrinate diamide → ATP + Cob(I)yrinate diamide | cytosol | 2.5.1.17 | - | -
rxn05029: ATP:cobinamide Cobeta-adenosyltransferase | Triphosphate + Adenosyl cobinamide → ATP + Cobinamide | cytosol | 2.5.1.17 | - | -